Organism: Hordeum vulgare
Source: MapMan bin assignment (PLAZA 5.0)

Genes assigned to this bin (2):
- Horvu_MOREX_1H01G401600
- Horvu_MOREX_2H01G168000

MapMan bin: Multi-process regulation > UPR (Unfolded Protein Response) signalling > S1P/S2P-bZIP17/28 pathway > transcription factor (bZIP17/28)
Identifier: 27.11.2.3
Parent bin: Multi-process regulation > UPR (Unfolded Protein Response) signalling > S1P/S2P-bZIP17/28 pathway
